ADP-L-glycero-beta-D-manno-heptose biosynthesis in Candidatus Methylospira mobilis

Class: Nucleotide-sugar biosynthesis. Proteins placed by automatic annotation (unreviewed entries).

Sub-pathway: ADP-L-glycero-beta-D-manno-heptose from D-glycero-beta-D-manno-heptose 7-phosphate
Step 3 of 4: D-glycero-beta-D-manno-heptose 1-phosphate adenylyltransferase (EC 2.7.7.70); D-glycero-beta-D-manno-heptose-7-phosphate kinase (EC 2.7.1.167). Genes: rfaE1 (F6R98_03550, A0A5Q0BI25)
  D-glycero-beta-D-manno-heptose 1-phosphate + ATP + H(+) = ADP-D-glycero-beta-D-manno-heptose + diphosphate [RHEA:27465]
  D-glycero-beta-D-manno-heptose 7-phosphate + ATP = D-glycero-beta-D-manno-heptose 1,7-bisphosphate + ADP + H(+) [RHEA:27473]
Step 4 of 4: ADP-glyceromanno-heptose 6-epimerase (EC 5.1.3.20). Genes: rfaD (F6R98_03560, A0A5Q0BE64)
  ADP-D-glycero-beta-D-manno-heptose = ADP-L-glycero-beta-D-manno-heptose [RHEA:17577]
